A KEGG organism pathway
Organism: Schizophyllum commune (Eukaryotes > Fungi > Basidiomycetes > Agaricomycetes)
Derived from the reference map by orthology, which does not show that the pathway is active here.

[Genes]
SCHCODRAFT_02607122 (SCHCO_02607122): BRO1-domain-containing protein [K12200]
SCHCODRAFT_02730769 (SCHCO_02730769): uncharacterized protein [K12197]
SCHCODRAFT_02622880 (SCHCO_02622880): Snf7-domain-containing protein [K12194]
SCHCODRAFT_02605619 (SCHCO_02605619): uncharacterized protein [K15053]
SCHCODRAFT_02609918 (SCHCO_02609918): UEV-domain-containing protein [K12183]

Name of this pathway: Virion - Hepatitis viruses - Schizophyllum commune
KEGG pathway scm03272
Class: Genetic Information Processing > Information processing in viruses
